Organism: Phaeobacter gallaeciensis. Proteins placed by automatic annotation (unreviewed entries).

Other members. Genes: acpP (JL2886_00340, A0A1B0ZM71)

Pathway: KDO(2)-lipid A biosynthesis (glycolipid biosynthesis) in Phaeobacter gallaeciensis.
